# Nucleotide excision repair - Cyclonatronum proteinivorum
KEGG pathway cprv03420
Organism: Cyclonatronum proteinivorum (Prokaryotes > Bacteria > Balneolota > Cyclonatronum)
Genes are placed on KEGG's reference pathway by orthology. The organism may not use every step.
Class: Genetic Information Processing > Replication and repair

Nucleotide excision repair (NER) is a mechanism to recognize and repair bulky DNA damage caused by compounds, environmental carcinogens, and exposure to UV-light. In humans hereditary defects in the NER pathway are linked to at least three diseases: xeroderma pigmentosum (XP), Cockayne syndrome (CS), and trichothiodystrophy (TTD). The repair of damaged DNA involves at least 30 polypeptides within two different sub-pathways of NER known as transcription-coupled repair (TCR-NER) and global genome repair (GGR-NER). TCR refers to the expedited repair of lesions located in the actively transcribed strand of genes by RNA polymerase II (RNAP II). In GGR-NER the first step of damage recognition involves XPC-hHR23B complex together with XPE complex (in prokaryotes, uvrAB complex). The following steps of GGR-NER and TCR-NER are similar.

## Genes
CYPRO_1934: transcription-repair coupling factor [K03723; EC 5.6.2.4]
CYPRO_0555: excinuclease ABC subunit A [K03701]
CYPRO_1562: excinuclease ABC subunit A [K03701]
CYPRO_0572: Excinuclease ABC subunit B [K03702]
CYPRO_0721: Excinuclease ABC subunit C [K03703]
CYPRO_2247: DNA helicase-2 / ATP-dependent DNA helicase PcrA [K03657; EC 5.6.2.4]
CYPRO_2055: DNA helicase-2 / ATP-dependent DNA helicase PcrA [K03657; EC 5.6.2.4]
CYPRO_2498: DNA polymerase I [K02335; EC 2.7.7.7]
CYPRO_2962: DNA ligase (NAD+) [K01972; EC 6.5.1.2]
